Organism: Papaver somniferum

Inferred computationally, by protein orthology, from the curated rice pathway; names of forms and residue numbers follow that pathway's proteins.

Steps (the source gives no order; links and order are inferred where one step's product is used by another):

1. glycolate+O2 -> glyoxylate+H2O2
Inputs: glycolate
Outputs: glyoxylate
Takes place in: peroxisomal matrix
Catalysed by: GLO, (S)-2-hydroxy-acid oxidase activity (EC 1.1.3.15)
Where:
  GLO = any of Homologues of Glycolate oxidase, LOC113286808, LOC113301081
  Homologues of Glycolate oxidase = any of LOC113287338, LOC113295425
Next: step 4, step 2

2. serine+glyoxylate -> glycine+hydroxypyruvate
Inputs: L-Ser + glyoxylate
Outputs: hydroxypyruvate + Gly
Takes place in: peroxisomal matrix
Catalysed by: LOC113321704, L-serine:glyoxylate transaminase activity (EC 2.6.1.45)
Where:
  L-Ser = L-serine
  hydroxypyruvate = 3-hydroxypyruvic acid
  Gly = glycine
Next: step 3

3. hydroxypyruvate+NADH -> glycerate+NAD+
Inputs: hydroxypyruvate + NADH
Outputs: glycerate + NAD+
Takes place in: peroxisomal matrix
Catalysed by: Homologues of HPR, hydroxypyruvate reductase (NADH) activity (EC 1.1.1.29)
Where:
  glycerate = D-glyceric acid
  Homologues of HPR = any of LOC113291123, LOC113288971

4. glyoxylate+glutamate -> glycine+alpha-ketoglutarate
Inputs: L-Glu + glyoxylate
Outputs: Gly + 2OG
Takes place in: peroxisomal matrix
Catalysed by: Homologues of GGAT, glycine:2-oxoglutarate transaminase activity (EC 2.6.1.4)
Where:
  L-Glu = L-glutamic acid
  2OG = 2-oxoglutarate(2-)
  Homologues of GGAT = any of LOC113318436, C5167_035262, LOC113288598, LOC113287399

5. glycine+5,10-CH2-THF -> serine+THF
Inputs: Gly + 5,10-methylene-THF
Outputs: L-Ser + THF
Takes place in: mitochondrial matrix
Where:
  5,10-methylene-THF = (6R)-5,10-methylenetetrahydrofolate(2-)
  THF = (6S)-5,6,7,8-tetrahydrofolate(2-)
Next: step 6

6. glycine+NAD+THF -> 5,10-ch2-THF+CO2+NH3+NADH
Inputs: Gly + NAD+ + THF
Outputs: 5,10-methylene-THF + CO2 + NADH + NH3
Takes place in: mitochondrial matrix
Catalysed by: GDC, glycine dehydrogenase (decarboxylating) activity (EC 1.4.4.2)
Where:
  GDC = complex of GDC-H, LOC113347002, Homologues of GDC-P, Ghost homologue of GDC-T
  GDC-H = any of LOC113288335, Homologues of GDC-H
  Homologues of GDC-H = any of LOC113290122, LOC113279389
  Homologues of GDC-P = any of LOC113349499, LOC113347879
Next: step 5

7. D-ribulose-1,5-bisphosphate+O2 -> 2-phosphoglycolate+3-phosphoglycerate
Inputs: D-ribulose-1,5-bisphosphate + O2
Outputs: 2-phosphoglycolate + 3PG
Takes place in: chloroplast
Catalysed by: RuBisCO, ribulose-bisphosphate carboxylase activity (EC 4.1.1.39)
Where:
  D-ribulose-1,5-bisphosphate = D-ribose 1,5-bisphosphate
  2-phosphoglycolate = 2-phosphoglycolic acid
  3PG = 3-phosphonato-D-glycerate(3-)
  RuBisCO = complex of Homologues of rbcS, Ghost homologue of rbcL
  Homologues of rbcS = any of LOC113356086, LOC113318867, LOC113318875, LOC113306566, LOC113304659, LOC113306640, LOC113356035, LOC113318903

8. glycerate+ATP -> 3-phosphoglycerate+ADP
Inputs: glycerate + ATP
Outputs: ADP + 3PG
Takes place in: chloroplast

Participating genes (25): C5167_035262, LOC113279389, LOC113286808, LOC113287338, LOC113287399, LOC113288335, LOC113288598, LOC113288971, LOC113290122, LOC113291123, LOC113295425, LOC113301081, LOC113304659, LOC113306566, LOC113306640, LOC113318436, LOC113318867, LOC113318875, LOC113318903, LOC113321704, LOC113347002, LOC113347879, LOC113349499, LOC113356035, LOC113356086

Name of the pathway: Photorespiration
Plant Reactome R-PSO-1119312; GO: photorespiration (GO:0009853)

Part of: Metabolism and regulation